A KEGG organism pathway
Organism: Longicatena caecimuris (Prokaryotes > Bacteria > other Bacillota > Longicatena)
Genes are placed on KEGG's reference pathway by orthology. The organism may not use every step.

## Genes
  L3BBH23_04810: aspartate racemase [K01779; EC 5.1.1.13]

This pathway is Nonribosomal peptide structures - Longicatena caecimuris.
KEGG pathway lcg01054
Class: Metabolism > Metabolism of terpenoids and polyketides
